A KEGG organism pathway
Organism: Balaenoptera musculus (blue whale) (Eukaryotes > Animals > Mammals > Artiodactyla)
Projected from a reference pathway through KEGG orthologs, so not all of it need apply to this organism.

[Interactions and regulation (reference wiring, genes placed by orthology)]
  NOS1 is linked to GUCY1A1/GUCY1A2/GUCY1B1 and HRAS group (HRAS, KRAS, NRAS, 118892044 [HRAS]) via Nitric oxide.
  HRAS group activates BRAF/RAF1/ARAF.
  BRAF/RAF1/ARAF activates MAP2K1/MAP2K2.
  MAP2K1/MAP2K2 activates MAPK3/MAPK1.
  MAPK3/MAPK1 activates PLA2G4A group (PLA2G4A, PLA2G4F, PLA2G4D, PLA2G4E, PLA2G4B).
  PLA2G4A group is linked to PRKCA/PRKCB/PRKCG via Arachidonate.
  PRKCA/PRKCB/PRKCG is linked to CACNA1A via Calcium cation.
  CACNA1A is linked to Calcium cation via PRKCA/PRKCB/PRKCG.
  GUCY1A1/GUCY1A2/GUCY1B1 is linked to PRKG1/PRKG2 via 3',5'-Cyclic GMP.
  PRKG1/PRKG2 activates PPP1R17.
  PPP1R17 inhibits PPP2R1A group (PPP2R1A, PPP2R1B, PPP2CB, PPP2CA, 118888619 [PPP2C]).
  PPP2R1A group inhibits MAP2K1/MAP2K2, MAPK3/MAPK1 and PRKCA/PRKCB/PRKCG.
  GRID2 is linked to L-Glutamate (relation type not given).
  GRM1 is linked to L-Glutamate (relation type not given).
  GRM1 activates GNA12 group (GNA12, GNAO1, GNAZ, GNAI3, GNAI1, GNAI2, GNAS, GNA13, 118882033 [GNAS]) and GNAQ/GNA11.
  GNAQ/GNA11 activates PLCB4 group (PLCB4, PLCB1, PLCB2, PLCB3).
  PLCB4 group is linked to PRKCA/PRKCB/PRKCG via Diacylglycerol.
  PLCB4 group is linked to ITPR1/ITPR2/ITPR3 via D-myo-Inositol 1,4,5-trisphosphate.
  GNA12 group activates PLA2G4A group.
  GRIA1/GRIA2/GRIA3 is linked to L-Glutamate (relation type not given).
  GRIA1/GRIA2/GRIA3 activates LYN.
  LYN activates PRKCA/PRKCB/PRKCG.
  RYR1 is linked to Calcium cation and CACNA1A via PRKCA/PRKCB/PRKCG.
  CRH activates CRHR1.
  CRHR1 activates GNA12 group.
  IGF1 activates IGF1R.
  IGF1R activates GNA12 group.

[Genes]
  PRKCA (118886504): protein kinase C alpha type isoform X1 [K02677; EC 2.7.11.13]
  118892044: GTPase HRas-like [K02833]
  HRAS (118899209): GTPase HRas isoform X1 [K02833]
  PPP2R1A (118885093): serine/threonine-protein phosphatase 2A 65 kDa regulatory subunit A alpha isoform [K03456]
  PPP2R1B (118899952): serine/threonine-protein phosphatase 2A 65 kDa regulatory subunit A beta isoform isoform X1 [K03456]
  CACNA1A (118892680): voltage-dependent P/Q-type calcium channel subunit alpha-1A isoform X1 [K04344]
  GNA12 (118880853): guanine nucleotide-binding protein subunit alpha-12 [K04346]
  BRAF (118900685): serine/threonine-protein kinase B-raf isoform X1 [K04365; EC 2.7.11.1]
  RAF1 (118904127): RAF proto-oncogene serine/threonine-protein kinase isoform X1 [K04366; EC 2.7.11.1]
  MAP2K1 (118891063): dual specificity mitogen-activated protein kinase kinase 1 [K04368; EC 2.7.12.2]
  MAP2K2 (118892655): dual specificity mitogen-activated protein kinase kinase 2 isoform X1 [K04369; EC 2.7.12.2]
  MAPK3 (118880663): mitogen-activated protein kinase 3 isoform X1 [K04371; EC 2.7.11.24]
  MAPK1 (118906690): mitogen-activated protein kinase 1 [K04371; EC 2.7.11.24]
  PPP2CB (118887909): serine/threonine-protein phosphatase 2A catalytic subunit beta isoform [K04382; EC 3.1.3.16]
  118888619: serine/threonine-protein phosphatase 2A catalytic subunit beta isoform-like [K04382; EC 3.1.3.16]
  PPP2CA (118892240): serine/threonine-protein phosphatase 2A catalytic subunit alpha isoform [K04382; EC 3.1.3.16]
  GNAO1 (118885050): guanine nucleotide-binding protein G(o) subunit alpha isoform X1 [K04534]
  GNAZ (118880273): guanine nucleotide-binding protein G(z) subunit alpha [K04535]
  CRHR1 (118887167): corticotropin-releasing factor receptor 1 isoform X1 [K04578]
  GRM1 (118905468): metabotropic glutamate receptor 1 isoform X1 [K04603]
  GNAI3 (118891009): guanine nucleotide-binding protein G(i) subunit alpha [K04630]
  GNAI1 (118900592): guanine nucleotide-binding protein G(i) subunit alpha-1 [K04630]
  GNAI2 (118903884): guanine nucleotide-binding protein G(i) subunit alpha-2 [K04630]
  GNAS (118882031): guanine nucleotide-binding protein G(s) subunit alpha isoforms XLas isoform X1 [K04632]
  118882033: neuroendocrine secretory protein 55-like [K04632]
  GNAQ (118897318): guanine nucleotide-binding protein G(q) subunit alpha [K04634]
  GNA11 (118892955): guanine nucleotide-binding protein subunit alpha-11 [K04635]
  GNA13 (118886324): guanine nucleotide-binding protein subunit alpha-13 isoform X1 [K04639]
  ITPR1 (118903530): inositol 1,4,5-triphosphate receptor type 1 [K04958]
  ITPR2 (118901583): inositol 1,4,5-triphosphate receptor type 2 [K04959]
  ITPR3 (118903133): inositol 1,4,5-triphosphate receptor type 3 [K04960]
  RYR1 (118884703): ryanodine receptor 1 isoform X1 [K04961]
  IGF1R (118890679): insulin-like growth factor 1 receptor isoform X1 [K05087; EC 2.7.10.1]
  GRIA1 (118893434): glutamate receptor 1 isoform X1 [K05197]
  GRIA2 (118895927): glutamate receptor 2 isoform X1 [K05198]
  GRIA3 (118888888): glutamate receptor 3 [K05199]
  GRID2 (118896087): glutamate receptor ionotropic, delta-2 [K05207]
  CRH (118883718): corticoliberin [K05256]
  IGF1 (118901824): insulin-like growth factor I isoform X1 [K05459]
  LYN (118883303): tyrosine-protein kinase Lyn isoform X1 [K05854; EC 2.7.10.2]
  PLCB4 (118881432): LOW QUALITY PROTEIN: 1-phosphatidylinositol 4,5-bisphosphate phosphodiesterase beta-4 [K05858; EC 3.1.4.11]
  PLCB1 (118881571): 1-phosphatidylinositol 4,5-bisphosphate phosphodiesterase beta-1 isoform X1 [K05858; EC 3.1.4.11]
  PLCB2 (118889857): LOW QUALITY PROTEIN: 1-phosphatidylinositol 4,5-bisphosphate phosphodiesterase beta-2 [K05858; EC 3.1.4.11]
  PLCB3 (118899866): 1-phosphatidylinositol 4,5-bisphosphate phosphodiesterase beta-3 [K05858; EC 3.1.4.11]
  PRKG1 (118882429): cGMP-dependent protein kinase 1 isoform X1 [K07376; EC 2.7.11.12]
  KRAS (118901791): GTPase KRas isoform X1 [K07827]
  NRAS (118893681): GTPase NRas [K07828]
  PPP1R17 (118900931): protein phosphatase 1 regulatory subunit 17 [K08067]
  ARAF (118888277): serine/threonine-protein kinase A-Raf [K08845; EC 2.7.11.1]
  GUCY1A1 (118895949): guanylate cyclase soluble subunit alpha-1 isoform X1 [K12318; EC 4.6.1.2]
  GUCY1A2 (118899907): guanylate cyclase soluble subunit alpha-2 [K12318; EC 4.6.1.2]
  GUCY1B1 (118895608): guanylate cyclase soluble subunit beta-1 isoform X1 [K12319; EC 4.6.1.2]
  NOS1 (118880040): LOW QUALITY PROTEIN: nitric oxide synthase, brain [K13240; EC 1.14.13.39]
  PLA2G4A (118885483): cytosolic phospholipase A2 isoform X1 [K16342; EC 3.1.1.4]
  PLA2G4F (118891311): cytosolic phospholipase A2 zeta isoform X1 [K16342; EC 3.1.1.4]
  PLA2G4D (118891313): LOW QUALITY PROTEIN: cytosolic phospholipase A2 delta [K16342; EC 3.1.1.4]
  PLA2G4E (118891314): cytosolic phospholipase A2 epsilon isoform X1 [K16342; EC 3.1.1.4]
  PLA2G4B (118891315): cytosolic phospholipase A2 beta [K16342; EC 3.1.1.4]
  PRKG2 (118895587): cGMP-dependent protein kinase 2 isoform X1 [K19477; EC 2.7.11.12]
  PRKCB (118881786): protein kinase C beta type isoform X1 [K19662; EC 2.7.11.13]
  PRKCG (118884764): protein kinase C gamma type [K19663; EC 2.7.11.13]

The pathway described above: Long-term depression - Balaenoptera musculus (blue whale)
KEGG pathway bmus04730
Class: Organismal Systems > Nervous system
